Organism: Alternaria arborescens. Proteins placed by automatic annotation (unreviewed entries).

Sub-pathway: myo-inositol from D-glucose 6-phosphate
Step 1 of 2: inositol-3-phosphate synthase (EC 5.5.1.4). Genes: AA0113_g6640 (A0A4Q4RWG8)
  D-glucose 6-phosphate = 1D-myo-inositol 3-phosphate [RHEA:10716]
Step 2 of 2: inositol-phosphate phosphatase (EC 3.1.3.25). Genes: AA0113_g11164 (A0A4Q4QDU6), AA0113_g1105 (A0A4Q4SQ58), AA0113_g282 (A0A4Q4SSB5)
  a myo-inositol phosphate + H2O = myo-inositol + phosphate [RHEA:24056]

Pathway: myo-inositol biosynthesis (polyol metabolism) in Alternaria arborescens.
